Glutathione biosynthesis in Thalassovita taeanensis

Class: Sulfur metabolism. Proteins placed by automatic annotation (unreviewed entries).

Sub-pathway: glutathione from L-cysteine and L-glutamate
Step 2 of 2: glutathione synthase (EC 6.3.2.3). Genes: gshB (SAMN04488092_104116, A0A1H9DDT8)
  gamma-L-glutamyl-L-cysteine + glycine + ATP = glutathione + ADP + phosphate + H(+) [RHEA:13557]
